GDP-L-fucose biosynthesis via de novo pathway in Nocardioides iriomotensis

Class: Nucleotide-sugar biosynthesis. Proteins placed by automatic annotation (unreviewed entries).

Sub-pathway: GDP-L-fucose from GDP-alpha-D-mannose
Step 2 of 2: GDP-L-fucose synthase (EC 1.1.1.271). Genes: fcl (ETU37_05485, A0A4Q5J580)
  GDP-beta-L-fucose + NADP(+) = GDP-4-dehydro-alpha-D-rhamnose + NADPH + H(+) [RHEA:18885]
